Coenzyme F420 biosynthesis in Motilibacter rhizosphaerae

Class: Cofactor biosynthesis. Proteins placed by automatic annotation (unreviewed entries).

Member: phosphoenolpyruvate guanylyltransferase (EC 2.7.7.105). Genes: fbiD (EV189_2438, A0A4Q7NPP3)
  phosphoenolpyruvate + GTP + H(+) = enolpyruvoyl-2-diphospho-5'-guanosine + diphosphate [RHEA:30519]
